A KEGG organism pathway
Organism: Arsenophonus sp. aPb (Prokaryotes > Bacteria > Enterobacteria > Arsenophonus)
The steps and any description are KEGG's general ones. This genome's genes are matched to them by orthology.
Only part of this genome's gene assignments is listed here.

[Reactions]
- L-Tyrosine => L-Tyrosyl-tRNA(Tyr). ATP + L-Tyrosine + tRNA(Tyr) <=> AMP + Diphosphate + L-Tyrosyl-tRNA(Tyr) (R02918, EC 6.1.1.1). Catalysed by tyrosyl-tRNA synthetase: tyrS (QE177_07555).
- L-Arginine => L-Arginyl-tRNA(Arg). ATP + L-Arginine + tRNA(Arg) <=> AMP + Diphosphate + L-Arginyl-tRNA(Arg) (R03646, EC 6.1.1.19). Catalysed by arginyl-tRNA synthetase: argS (QE177_06640).
- L-Asparagine => L-Asparaginyl-tRNA(Asn). ATP + L-Asparagine + tRNA(Asn) <=> AMP + Diphosphate + L-Asparaginyl-tRNA(Asn) (R03648, EC 6.1.1.22). Catalysed by asparaginyl-tRNA synthetase: asnS (QE177_05325).
- L-Cysteine => L-Cysteinyl-tRNA(Cys). ATP + L-Cysteine + tRNA(Cys) <=> AMP + Diphosphate + L-Cysteinyl-tRNA(Cys) (R03650, EC 6.1.1.16). Catalysed by cysteinyl-tRNA synthetase: cysS (QE177_11000).
- L-Glutamine => Glutaminyl-tRNA. ATP + L-Glutamine + tRNA(Gln) <=> AMP + Diphosphate + Glutaminyl-tRNA (R03652, EC 6.1.1.18). Catalysed by glutaminyl-tRNA synthetase: glnS (QE177_04245).
- Glycine => Glycyl-tRNA(Gly). ATP + Glycine + tRNA(Gly) <=> AMP + Diphosphate + Glycyl-tRNA(Gly) (R03654, EC 6.1.1.14). Catalysed by glycyl-tRNA synthetase alpha chain: glyQ (QE177_13930); glycyl-tRNA synthetase beta chain: glyS (QE177_13925).
- L-Histidine => L-Histidyl-tRNA(His). ATP + L-Histidine + tRNA(His) <=> AMP + Diphosphate + L-Histidyl-tRNA(His) (R03655, EC 6.1.1.21). Catalysed by histidyl-tRNA synthetase: hisS (QE177_09710).
- L-Isoleucine => L-Isoleucyl-tRNA(Ile). ATP + L-Isoleucine + tRNA(Ile) <=> AMP + Diphosphate + L-Isoleucyl-tRNA(Ile) (R03656, EC 6.1.1.5). Catalysed by isoleucyl-tRNA synthetase: ileS (QE177_11440).
- L-Leucine => L-Leucyl-tRNA. ATP + L-Leucine + tRNA(Leu) <=> AMP + Diphosphate + L-Leucyl-tRNA (R03657, EC 6.1.1.4). Catalysed by leucyl-tRNA synthetase: leuS (QE177_04160).
- L-Lysine => L-Lysyl-tRNA. ATP + L-Lysine + tRNA(Lys) <=> AMP + Diphosphate + L-Lysyl-tRNA (R03658, EC 6.1.1.6). Catalysed by lysyl-tRNA synthetase, class II: lysS (QE177_10420).
- L-Methionyl-tRNA + 10-Formyltetrahydrofolate <=> Tetrahydrofolate + N-Formylmethionyl-tRNA (R03940, EC 2.1.2.9). Catalysed by methionyl-tRNA formyltransferase: fmt (QE177_13275).
- L-Phenylalanine => L-Phenylalanyl-tRNA(Phe). ATP + L-Phenylalanine + tRNA(Phe) <=> AMP + Diphosphate + L-Phenylalanyl-tRNA(Phe) (R03660, EC 6.1.1.20). Catalysed by phenylalanyl-tRNA synthetase alpha chain: pheS (QE177_06265); phenylalanyl-tRNA synthetase beta chain: pheT (QE177_06270).
- L-Proline => L-Prolyl-tRNA(Pro). ATP + L-Proline + tRNA(Pro) <=> AMP + Diphosphate + L-Prolyl-tRNA(Pro) (R03661, EC 6.1.1.15). Catalysed by prolyl-tRNA synthetase: proS (QE177_02715).
- L-Serine => L-Seryl-tRNA(Ser). ATP + L-Serine + tRNA(Ser) <=> AMP + Diphosphate + L-Seryl-tRNA(Ser) (R03662, EC 6.1.1.11). Catalysed by seryl-tRNA synthetase: serS (QE177_05135).
- L-Threonine => L-Threonyl-tRNA(Thr). ATP + L-Threonine + tRNA(Thr) <=> AMP + Diphosphate + L-Threonyl-tRNA(Thr) (R03663, EC 6.1.1.3). Catalysed by threonyl-tRNA synthetase: thrS (QE177_06245).
- L-Tryptophan => L-Tryptophanyl-tRNA(Trp). ATP + L-Tryptophan + tRNA(Trp) <=> AMP + Diphosphate + L-Tryptophanyl-tRNA(Trp) (R03664, EC 6.1.1.2). Catalysed by tryptophanyl-tRNA synthetase: trpS (QE177_00165).
- L-Aspartate => L-Aspartyl-tRNA(Asp). tRNA(Asp) + L-Aspartate + ATP <=> L-Aspartyl-tRNA(Asp) + Diphosphate + AMP (R05577, EC 6.1.1.12). Catalysed by aspartyl-tRNA synthetase: aspS (QE177_06665).
- L-Glutamate => L-Glutamyl-tRNA(Glu). tRNA(Glu) + L-Glutamate + ATP <=> L-Glutamyl-tRNA(Glu) + Diphosphate + AMP (R05578, EC 6.1.1.17). Catalysed by glutamyl-tRNA synthetase: gltX (QE177_09620).
- L-Serine => L-Seryl-tRNA(Sec). ATP + L-Serine + tRNA(Sec) <=> AMP + Diphosphate + L-Seryl-tRNA(Sec) (R08218, EC 6.1.1.11). Catalysed by seryl-tRNA synthetase: serS.

[Other genes on the map]
- QE177_05575: tRNA-Asn [K14220]
- QE177_00775: tRNA-Ile [K14227]

This pathway is Aminoacyl-tRNA biosynthesis - Arsenophonus sp. aPb.
KEGG pathway arse00970
Class: Genetic Information Processing > Translation
